L-methionine biosynthesis via de novo pathway in Paenibacillus tyrphae

Class: Amino-acid biosynthesis. Proteins placed by automatic annotation (unreviewed entries).

Sub-pathway: L-homoserine from L-aspartate
Step 1 of 3: aspartate kinase (EC 2.7.2.4). Genes: ET33_21015 (A0A081NWL1), ET33_19815 (A0A081P9W9)
  L-aspartate + ATP = 4-phospho-L-aspartate + ADP [RHEA:23776]
Step 2 of 3: aspartate-semialdehyde dehydrogenase (EC 1.2.1.11). Genes: asd (ET33_19820, A0A081P9X0)
  L-aspartate 4-semialdehyde + phosphate + NADP(+) = 4-phospho-L-aspartate + NADPH + H(+) [RHEA:24284]
Step 3 of 3: homoserine dehydrogenase (EC 1.1.1.3). Genes: ET33_21860 (A0A081NVT8)
  L-homoserine + NADP(+) = L-aspartate 4-semialdehyde + NADPH + H(+) [RHEA:15761]

Sub-pathway: L-methionine from L-homocysteine (MetE route)
Step 1 of 1: 5-methyltetrahydropteroyltriglutamate--homocysteine S-methyltransferase (EC 2.1.1.14). Genes: metE (ET33_24210, A0A081P8I3)
  5-methyltetrahydropteroyltri-L-glutamate + L-homocysteine = tetrahydropteroyltri-L-glutamate + L-methionine [RHEA:21196]

Sub-pathway: L-methionine from L-homocysteine (MetH route)
Step 1 of 1: methionine synthase (EC 2.1.1.13). Genes: ET33_08690 (A0A081P0Y0)
  (6S)-5-methyl-5,6,7,8-tetrahydrofolate + L-homocysteine = (6S)-5,6,7,8-tetrahydrofolate + L-methionine [RHEA:11172]

Sub-pathway: O-acetyl-L-homoserine from L-homoserine
Step 1 of 1: homoserine O-acetyltransferase (EC 2.3.1.31). Genes: metAA (ET33_19050, A0A081NX43)
  L-homoserine + acetyl-CoA = O-acetyl-L-homoserine + CoA [RHEA:13701]
